Organism: Haliaeetus albicilla. Proteins placed by automatic annotation (unreviewed entries).

Sub-pathway: protein N(6)-(lipoyl)lysine from lipoate
Step 2 of 2: lipoyl amidotransferase (EC 2.3.1.200). Genes: Lipt1 (HALALB_R08857, A0A7K7NUU8)
  N(6)-[(R)-lipoyl]-L-lysyl-[glycine-cleavage complex H protein] + L-lysyl-[lipoyl-carrier protein] = L-lysyl-[glycine-cleavage complex H protein] + N(6)-[(R)-lipoyl]-L-lysyl-[lipoyl-carrier protein] [RHEA:16413]
  (R)-lipoyl-5'-AMP + L-lysyl-[lipoyl-carrier protein] = N(6)-[(R)-lipoyl]-L-lysyl-[lipoyl-carrier protein] + AMP + 2 H(+) [RHEA:20473]

Pathway: protein lipoylation via exogenous pathway (protein modification) in Haliaeetus albicilla.
